# Glycerophospholipid metabolism - Pseudomonas oryzihabitans PRS08-11306
KEGG pathway ppsl00564
Organism: Pseudomonas oryzihabitans PRS08-11306 (Prokaryotes > Bacteria > other Gammaproteobacteria > Pseudomonas)
Projected from a reference pathway through KEGG orthologs, so not all of it need apply to this organism.
Class: Metabolism > Lipid metabolism

Phosphatidylcholine (PC) biosynthesis, PE => PC (module M00091, complete in this genome):
Step 1: Phosphatidylethanolamine => Phosphatidyl-N-methylethanolamine. S-Adenosyl-L-methionine + Phosphatidylethanolamine <=> S-Adenosyl-L-homocysteine + Phosphatidyl-N-methylethanolamine (R02056, EC 2.1.1.17). Catalysed by phosphatidylethanolamine/phosphatidyl-N-methylethanolamine N-methyltransferase: BJP27_10815.
Step 2: Phosphatidyl-N-methylethanolamine => Phosphatidyl-N-dimethylethanolamine. S-Adenosyl-L-methionine + Phosphatidyl-N-methylethanolamine <=> S-Adenosyl-L-homocysteine + Phosphatidyl-N-dimethylethanolamine (R03424, EC 2.1.1.71). Catalysed by phosphatidylethanolamine/phosphatidyl-N-methylethanolamine N-methyltransferase: BJP27_10815.
Step 3: Phosphatidyl-N-dimethylethanolamine => Phosphatidylcholine. S-Adenosyl-L-methionine + Phosphatidyl-N-dimethylethanolamine <=> S-Adenosyl-L-homocysteine + Phosphatidylcholine (R01320, EC 2.1.1.71). Catalysed by phosphatidylethanolamine/phosphatidyl-N-methylethanolamine N-methyltransferase: BJP27_10815.

Phosphatidylethanolamine (PE) biosynthesis, PA => PS => PE (module M00093, complete in this genome):
Step 1: Phosphatidate => CDP-diacylglycerol. CTP + Phosphatidate <=> Diphosphate + CDP-diacylglycerol (R01799, EC 2.7.7.41). Catalysed by phosphatidate cytidylyltransferase: BJP27_20890.
Step 2: CDP-diacylglycerol => Phosphatidylserine. CDP-diacylglycerol + L-Serine <=> CMP + Phosphatidylserine (R01800, EC 2.7.8.8). Catalysed by CDP-diacylglycerol---serine O-phosphatidyltransferase: BJP27_16435.
Step 3: Phosphatidylserine => Phosphatidylethanolamine. Phosphatidylserine <=> Phosphatidylethanolamine + CO2 (R02055, EC 4.1.1.65). Catalysed by phosphatidylserine decarboxylase: BJP27_11595.

Further reactions:
- 1,2-Diacyl-sn-glycerol => Phosphatidate. ATP + 1,2-Diacyl-sn-glycerol <=> ADP + Phosphatidate (R02240, EC 2.7.1.107). Catalysed by diacylglycerol kinase (ATP): BJP27_21115.
- sn-Glycero-3-phosphocholine => sn-Glycerol 3-phosphate + Choline. sn-Glycero-3-phosphocholine + H2O <=> Choline + sn-Glycerol 3-phosphate (R01030, EC 3.1.4.46). Catalysed by glycerophosphoryl diester phosphodiesterase: BJP27_08225, BJP27_19645.
- sn-Glycerol 3-phosphate <=> Glycerone phosphate. sn-Glycerol 3-phosphate + NAD+ <=> Glycerone phosphate + NADH + H+ (R00842, EC 1.1.1.94). Catalysed by glycerol-3-phosphate dehydrogenase (NAD(P)+): BJP27_06920.
- 1-Acyl-sn-glycerol 3-phosphate => Phosphatidate. Phosphatidate + CoA <=> 1-Acyl-sn-glycerol 3-phosphate + Acyl-CoA (R02241, EC 2.3.1.51). Catalysed by 1-acyl-sn-glycerol-3-phosphate acyltransferase: BJP27_14210.
- sn-Glycerol 3-phosphate <=> Glycerone phosphate. sn-Glycerol 3-phosphate + NADP+ <=> Glycerone phosphate + NADPH + H+ (R00844, EC 1.1.1.94). Catalysed by glycerol-3-phosphate dehydrogenase (NAD(P)+): BJP27_06920.
- sn-Glycerol 3-phosphate <=> Glycerone phosphate. sn-Glycerol 3-phosphate + FAD <=> Glycerone phosphate + FADH2 (R00848, EC 1.1.5.3). Catalysed by glycerol-3-phosphate dehydrogenase: BJP27_23210.
- sn-Glycerol 3-phosphate => 1-Acyl-sn-glycerol 3-phosphate. sn-Glycerol 3-phosphate + Acyl-CoA <=> 1-Acyl-sn-glycerol 3-phosphate + CoA (R00851, EC 2.3.1.15). Catalysed by glycerol-3-phosphate O-acyltransferase: BJP27_19680.
- sn-Glycerol 3-phosphate => 1-Acyl-sn-glycerol 3-phosphate. Acyl phosphate + sn-Glycerol 3-phosphate <=> 1-Acyl-sn-glycerol 3-phosphate + Orthophosphate (R12241, EC 2.3.1.275). Catalysed by acyl phosphate:glycerol-3-phosphate acyltransferase: BJP27_16105.
- Ethanolamine <=> Acetaldehyde. Ethanolamine <=> Acetaldehyde + Ammonia (R00749, EC 4.3.1.7). Catalysed by ethanolamine ammonia-lyase large subunit: BJP27_10375; ethanolamine ammonia-lyase small subunit: BJP27_10370.
- sn-Glycero-3-phosphoethanolamine => Ethanolamine + sn-Glycerol 3-phosphate. sn-Glycero-3-phosphoethanolamine + H2O <=> Ethanolamine + sn-Glycerol 3-phosphate (R01470, EC 3.1.4.46). Catalysed by glycerophosphoryl diester phosphodiesterase: BJP27_08225, BJP27_19645.
- 2-Acyl-sn-glycero-3-phosphoethanolamine => Phosphatidylethanolamine. Acyl-[acyl-carrier protein] + 2-Acyl-sn-glycero-3-phosphoethanolamine <=> Acyl-carrier protein + Phosphatidylethanolamine (R04864, EC 2.3.1.40). Catalysed by acyl-[acyl-carrier-protein]-phospholipid O-acyltransferase / long-chain-fatty-acid--[acyl-carrier-protein] ligase: BJP27_13945.
- CDP-diacylglycerol => Phosphatidate. CDP-diacylglycerol + H2O <=> CMP + Phosphatidate (R01797, EC 3.6.1.26). Catalysed by CDP-diacylglycerol pyrophosphatase: BJP27_10745.
- CDP-diacylglycerol => Phosphatidylglycerophosphate. CDP-diacylglycerol + sn-Glycerol 3-phosphate <=> CMP + Phosphatidylglycerophosphate (R01801, EC 2.7.8.5). Catalysed by CDP-diacylglycerol---glycerol-3-phosphate 3-phosphatidyltransferase: BJP27_01150.
- Phosphatidylglycerophosphate => Phosphatidylglycerol. Phosphatidylglycerophosphate + H2O <=> Phosphatidylglycerol + Orthophosphate (R02029, EC 3.1.3.27). Catalysed by phosphatidylglycerophosphatase A: BJP27_11800.
- Phosphatidylglycerol => Cardiolipin. 2 Phosphatidylglycerol <=> Cardiolipin + Glycerol (R07390, EC 2.7.8.-). Catalysed by cardiolipin synthase A/B: BJP27_01355, BJP27_18110, BJP27_18240.
- Phosphatidylglycerol => Cardiolipin. Phosphatidylglycerol + Phosphatidylethanolamine <=> Cardiolipin + Ethanolamine (R11062, EC 2.7.8.-). Catalysed by cardiolipin synthase C: BJP27_12965.
- CDP-diacylglycerol => Phosphatidylcholine. CDP-diacylglycerol + Choline <=> CMP + Phosphatidylcholine (R05794, EC 2.7.8.24). Catalysed by phosphatidylcholine synthase: BJP27_18350.

Modules complete in this genome:
- Phosphatidylcholine (PC) biosynthesis, PE => PC (M00091)
- Phosphatidylethanolamine (PE) biosynthesis, PA => PS => PE (M00093)
